EMBL GEMs Knoellia aerolata DSM 18566: Methylglyoxal Metabolism
Organism: Knoellia aerolata DSM 18566
3 reactions and 8 genes.
The model file names no subsystems; reactions are grouped by the subsystem or pathway that their identifiers have in BiGG, VMH, KEGG or MetaCyc, so a group may be only a fragment of its pathway.

reaction | equation | compartment | EC | gene rule | PMID
Hydroxyacylglutathione hydrolase | H2O + (R)-S-Lactoylglutathione => Reduced glutathione + H+ + D-Lactate | cytosol | 3.1.2.6 | WP_035932159.1 or WP_035939399.1 or WP_052112657.1 or WP_052112982.1 | -
Methylglyoxal synthase | Dihydroxyacetone phosphate => Methylglyoxal + Phosphate | cytosol | 4.2.3.3 | WP_052113194.1 (can also be spontaneous) | -
Aldose reductase (methylglyoxal) | H+ + Methylglyoxal + NADPH => Acetol + NADP+ | cytosol | 1.1.1.- | WP_035935286.1 or WP_035937972.1 or WP_052112839.1 | -